EMBL GEMs Rhodospirillum centenum SW SW ATCC 51521: Aromatic Compound degradation
Organism: Rhodospirillum centenum SW SW ATCC 51521
4 reactions and 4 genes.
The model file names no subsystems; reactions are grouped by the subsystem or pathway that their identifiers have in BiGG, VMH, KEGG or MetaCyc, so a group may be only a fragment of its pathway.

reaction | equation | compartment | EC | gene rule | PMID
Benzoylsuccinyl-CoA thiolase | CoA + 4 H+ + O-Succinylbenzoyl-CoA <=> Succinyl-CoA + Benzoyl-CoA | cytosol | - | - | -
Succinyl:benzoate CoA transferase | 4 H+ + Succinyl-CoA + Benzoate <=> Succinate + Benzoyl-CoA | cytosol | - | WP_012567917.1 | -
Succinyl:4-hydroxybenzoate CoA transferase | 4-Hydroxybenzoate + Succinyl-CoA <=> Succinate + 4 hydroxybenoyl CoA | cytosol | - | WP_012567917.1 | -
4-hydroxybenzoylCoA reducatse | 6 H+ + 4 hydroxybenoyl CoA + Ferredoxin (reduced form 4:2) => H2O + Benzoyl-CoA + Ferredoxin (oxidized form 4:2) | cytosol | - | WP_012566282.1 and WP_012568216.1 and WP_049766735.1 | -